# Tryptophan metabolism - Malacoplasma iowae
KEGG pathway miw00380
Organism: Malacoplasma iowae (Prokaryotes > Bacteria > Mycoplasmatota > Malacoplasma)
Derived from the reference map by orthology, which does not show that the pathway is active here.
Class: Metabolism > Amino acid metabolism

Reactions:
- 3-Hydroxyanthranilate => Cinnavalininate. 2 3-Hydroxyanthranilate + 4 Oxygen <=> Cinnavalininate + 2 Superoxide + 2 Hydrogen peroxide + 2 H+ (R02670, EC 1.11.1.6). Catalysed by catalase: EER00_05125.
- Indole-3-acetaldehyde => Indole-3-acetate. Indole-3-acetaldehyde + NAD+ + H2O <=> Indole-3-acetate + NADH + H+ (R02678, EC 1.2.1.3). Catalysed by aldehyde dehydrogenase (NAD+): EER00_00720, EER00_01560.
- 2-Oxoadipate => Glutaryl-CoA. 2-Oxoadipate + CoA + NAD+ <=> Glutaryl-CoA + CO2 + NADH + H+ (R01933, EC 1.2.1.-). Catalysed by dihydrolipoyl dehydrogenase: lpdA (EER00_00370).
- 5-Hydroxyindoleacetaldehyde => 5-Hydroxyindoleacetate. 5-Hydroxyindoleacetaldehyde + NAD+ + H2O <=> 5-Hydroxyindoleacetate + H+ + NADH (R04903, EC 1.2.1.3). Catalysed by aldehyde dehydrogenase (NAD+): EER00_00720, EER00_01560.
